EMBL GEMs Parapedobacter luteus DSM 22899, a genome-scale metabolic model of Parapedobacter luteus DSM 22899: subsystems with one or two reactions
The model file names no subsystems; reactions are grouped by the subsystem or pathway that their identifiers have in BiGG, VMH, KEGG or MetaCyc, so a group may be only a fragment of its pathway.

1. 4-Aminobutyraldehyde:NAD+ oxidoreductase, EC 1.2.1.3
   4-Aminobutanal + H2O + NADP+ -> 4-Aminobutanoate + 2 H+ + NADPH  (cytosol)
   Genes: WP_079716717.1
Subsystem: Urea cycle and metabolism of amino groups

1. 4 carboxy 2 hydroxymuconate 6 semialdehyde dehydrogenase, EC 1.2.1.60
   H2O + NAD+ + 2-Hydroxy-5-carboxymethylmuconate-Semialdehyde -> 2 H+ + NADH + 5-Carboxymethyl-2-hydroxymuconate  (cytosol)
2. 2-hydroxyhepta-2,4-diene-1,7-dioate isomerase
   2-Hydroxyhepta-2-4-dienedioate <-> 2-Oxohept-3-ene-1,7-dioate  (cytosol)
   Genes: WP_079715198.1 or WP_079716657.1
Subsystem: Tyrosine metabolism

1. Phosphoacetylglucosamine mutase, EC 5.4.2.3
   N-Acetyl-D-glucosamine 6-phosphate <-> N-Acetyl-D-glucosamine 1-phosphate  (cytosol)
Subsystem: Aminosugars metabolism

1. Acyl-CoA dehydrogenase (butanoyl-CoA), EC 1.3.99.2
   Crotonoyl-CoA + H+ + NADH -> Butanoyl-CoA + NAD+  (cytosol)
   Genes: WP_079714901.1 or WP_079715782.1 or WP_079716341.1
2. Acyl-CoA dehydrogenase (hexanoyl-CoA), EC 1.3.1.44
   H+ + Trans-Hex-2-enoyl-CoA + NADH -> Hexanoyl-CoA (n-C6:0CoA) + NAD+  (cytosol)
   Genes: WP_079714901.1
Subsystem: Fatty Acid Degradation

1. Acetyl-CoA synthase (propionate), EC 6.2.1.17
   ATP + CoA + Propionate (n-C3:0) -> AMP + Propanoyl-CoA + Diphosphate  (cytosol)
   Genes: WP_079716462.1
Subsystem: Propanoate metabolism

1. Acylphosphatase (2), EC 3.6.1.7
   Acetyl phosphate + H2O -> Acetate + H+ + Phosphate  (cytosol)
   Genes: WP_079717263.1
Subsystem: Pyruvate Met

1. Adenylate kinase (Inorganic triphosphate), EC 2.7.4.3
   AMP + Inorganic triphosphate <-> ADP + Diphosphate  (cytosol)
   Genes: WP_079715490.1
2. CTP synthase  NH3, EC 6.3.4.2
   ATP + Ammonium + UTP -> ADP + CTP + 2 H+ + Phosphate  (cytosol)
   Genes: WP_079718151.1
Subsystem: Nucleotide Metabolism

1. Adenylate kinase (d form)
   DAMP + DATP <-> 2 DADP  (cytosol)
   Genes: WP_079715490.1
Subsystem: Nucleotides

1. 4 amino 5 hydroxymethyl 2 methylpyrimidine synthetase
   5-amino-1-(5-phospho-D-ribosyl)imidazole + H2O -> 4-Amino-5-hydroxymethyl-2-methylpyrimidine + Glycolaldehyde + 0.5 O2 + Phosphate  (cytosol)
   Genes: WP_079718080.1
Subsystem: Coenzymes and prosthetic groups

1. AICART2, EC 6.3.4.23
   5-Amino-1-(5-Phospho-D-ribosyl)imidazole-4-carboxamide + ATP + Formate -> ADP + 5-Formamido-1-(5-phospho-D-ribosyl)imidazole-4-carboxamide + Phosphate  (cytosol)
2. Deoxyadenosine kinase, EC 2.7.1.76
   ATP + Deoxyadenosine -> ADP + DAMP + H+  (cytosol)
   Genes: WP_079715529.1
Subsystem: Purine metabolism

1. Phosphoribosylaminoimidazole carboxylase, EC 4.1.1.21
   5-amino-1-(5-phospho-D-ribosyl)imidazole + CO2 <-> 5-amino-1-(5-phospho-D-ribosyl)imidazole-4-carboxylate + H+  (cytosol)
   Genes: WP_079718023.1 and WP_079718024.1
Subsystem: IMP Biosynthesis

1. Pyruvate dehydrogenase (dihydrolipoamide dehydrogenase) reversible, EC 1.8.1.4
   NAD+ + Dihydrolipoamide -> H+ + NADH + Lipoamide  (cytosol)
   Genes: WP_079716801.1 or WP_079716804.1
2. Oxoglutarate dehydrogenase (lipoamide), EC 1.2.4.2
   2-Oxoglutarate + H+ + Lipoamide <-> CO2 + S Succinyldihydrolipoamide  (cytosol)
   Genes: WP_079718278.1
Subsystem: TCA cycle

1. D-alanine transaminase, EC 2.6.1.21
   2-Oxoglutarate + D-Alanine <-> D-Glutamate + Pyruvate  (cytosol)
   Genes: WP_079716029.1
Subsystem: Stickland Reaction

1. Alcohol dehydrogenase  glycerol  NADP, EC 1.1.1.72
   D-Glyceraldehyde + H+ + NADPH -> Glycerol + NADP+  (cytosol)
   Genes: WP_079715605.1 or WP_079718463.1
2. D-Glyceraldehyde dehydrogenase, EC 1.2.1.3
   D-Glyceraldehyde + H2O + NAD+ -> (R)-Glycerate + 2 H+ + NADH  (cytosol)
   Genes: WP_079716717.1
Subsystem: Glycerolipid metabolism

1. Peroxidase (multiple substrates), EC 1.11.1.7
   Hydrogen peroxide + Methanol -> Formaldehyde + 2 H2O  (cytosol)
   Genes: WP_079718529.1
2. Aldehyde dehydrogenase  formaldehyde  NAD, EC 1.2.1.46
   Formaldehyde + H2O + NAD+ -> Formate + 2 H+ + NADH  (cytosol)
   Genes: WP_079716535.1
Subsystem: Redox Metabolism

1. S-adenosylmethione:2-demthylmenaquinone methyltransferase (menaquinone 8)
   2-Demethylmenaquinone 8 + S-Adenosyl-L-methionine + H+ -> S-Adenosyl-L-homocysteine + Menaquinol 8  (cytosol)
   Genes: WP_079715336.1
Subsystem: Ubiquinone Biosynthesis

1. Amylose hydrolysis by alpha-1,4-amylase
   199 H2O + Amylose (n=300 repeat units, alpha-1,4-glc) -> 100 D-Glucose + 100 Maltose  (extracellular space)
   Genes: WP_079714891.1
Subsystem: Starch metabolism

1. Anthranilate synthase 2, EC 4.1.3.27
   Chorismate + Ammonium -> Anthranilate + H+ + H2O + Pyruvate  (cytosol)
   Genes: WP_079717142.1 and WP_079717143.1
Subsystem: Phenylalanine, tyrosine and tryptophan biosynthesis

1. Cellobiose phosphorylase, EC 2.4.1.20
   Phosphate + Cellobiose <-> D-Glucose 1-phosphate + D-Glucose  (cytosol)
Subsystem: Cellulose Metabolism

1. Choline sulfate ABC transporter
   ATP [cytosol] + H2O [cytosol] + Choline sulfate [periplasm] -> ADP [cytosol] + H+ [cytosol] + Phosphate [cytosol] + Choline sulfate [cytosol]
Subsystem: Transport, ABC system

1. CHOLINE-SULFATASE-RXN, EC 3.1.6.6
   H2O + Choline sulfate -> Choline + H+ + Sulfate  (cytosol)
   Genes: WP_079717307.1
Subsystem: Alternate Carbon and Nitrogen source, Amines and Polyamines Metabolism

1. Menauinol oxidase  72 protons
   4 H+ [cytosol] + 0.5 O2 [cytosol] + Menaquinol 7 [cytosol] -> H2O [cytosol] + 4 H+ [extracellular space] + Menaquinone 7 [cytosol]
2. NADH dehydrogenase  Menaquinone 7  no proton
   H+ + NADH + Menaquinone 7 -> NAD+ + Menaquinol 7  (cytosol)
   Genes: WP_079715966.1
Subsystem: Membrane bioenergetics

1. Dihydrodipicolinate reductase (NADH) reversible, EC 1.3.1.26
   2,3-Dihydrodipicolinate + H+ + NADH <-> NAD+ + 2,3,4,5-Tetrahydrodipicolinate  (cytosol)
   Genes: WP_079714991.1
Subsystem: Lysine biosynthesis

1. DHORD3, EC 1.3.3.1
   (S)-Dihydroorotate + Menaquinone 6 <-> Orotate + Menaquinol 6  (cytosol)
   Genes: WP_079715951.1
Subsystem: UTP/CTP de novo Synthesis

1. Fatty acid  CoA ligase  hexadecanoate, EC 6.2.1.3
   ATP + CoA + Hexadecanoate (n-C16:0) -> AMP + Palmitoyl-CoA (n-C16:0CoA) + Diphosphate  (cytosol)
   Genes: WP_079716903.1
2. Fatty acid  CoA ligase  octadecanoate, EC 6.2.1.3
   ATP + CoA + Octadecanoate (n-C18:0) -> AMP + Diphosphate + Stearoyl-CoA (n-C18:0CoA)  (cytosol)
Subsystem: Fatty acid activation

1. Fatty acid synthase  n C161
   4 H+ + Malonyl-CoA + 3 NADPH + O2 + Tetradecanoate (n-C14:0) -> CO2 + CoA + 3 H2O + Hexadecenoate (n-C16:1) + 3 NADP+  (cytosol)
Subsystem: Fatty Acid Metabolism

1. Quinon:iron(III) oxidoreductase
   2 Fe3+ [extracellular space] + Ubiquinol [cytosol] -> 2 Fe2+ [extracellular space] + 2 H+ [extracellular space] + Ubiquinone [cytosol]
Subsystem: Energy Metabolism

1. Flavodoxin reductase (NADPH)
   2 Flavodoxin semi oxidized + NADPH -> 2 Flavodoxin reduced + H+ + NADP+  (cytosol)
Subsystem: Iron uptake and metabolism

1. GADktpp, EC 1.1.99.3
   FAD [cytosol] + D-Gluconate [periplasm] <-> FADH2 [cytosol] + 2-Dehydro-D-gluconate [periplasm]
   Genes: WP_079715247.1 and WP_079718315.1
Subsystem: Glycolysis

1. D-galactarte transport via proton symport, reversible
   D-Galactarate [extracellular space] + H+ [extracellular space] <-> D-Galactarate [cytosol] + H+ [cytosol]
2. D-glucarate transport via proton symport, reversible
   D-Glucarate [extracellular space] + H+ [extracellular space] <-> D-Glucarate [cytosol] + H+ [cytosol]
Subsystem: Putative Transporters

1. GGLUCT2
   5 L Glutamyl L alanine -> L-Alanine + 5-Oxoproline  (cytosol)
Subsystem: Membrane Metabolism

1. Glycolate oxidase, EC 1.1.3.15
   Glycolate + O2 -> Glyoxylate + Hydrogen peroxide  (cytosol)
2. Glyoxylate oxidase
   Glyoxylate + H2O + NAD+ -> 2 H+ + NADH + Oxalate  (cytosol)
   Genes: WP_079716717.1
Subsystem: Glyoxylate and dicarboxylate metabolism

1. Glycogen hydrolysis by samylases
   1124 H2O + Glycogen (n=1500 repeat units) (glc alpha 1,4/6 glc) -> 750 D-Glucose + 375 Maltose  (extracellular space)
   Genes: WP_079714891.1
Subsystem: Glycogen Metabolism

1. Glutathione peridoxase, EC 1.11.1.9
   2 Reduced glutathione + Hydrogen peroxide -> Oxidized glutathione + 2 H2O  (cytosol)
   Genes: WP_079717857.1 or WP_079718231.1
2. 5-Oxoproline amidohydrolase (ATP-hydrolysing) (ir), EC 3.5.2.9
   ATP + 2 H2O + 5-Oxoproline -> ADP + L-Glutamate + H+ + Phosphate  (cytosol)
Subsystem: Glutathione metabolism

1. G glutamyltransferase, EC 2.3.2.2
   L-Alanine + Reduced glutathione -> Cys-Gly + 5 L Glutamyl L alanine  (cytosol)
   Genes: WP_079715786.1
Subsystem: Other Amino Acid Metabolism

1. Hydroxymethylglutaryl-CoA lyase, EC 4.1.3.4
   Hydroxymethylglutaryl CoA -> Acetoacetate + Acetyl-CoA  (cytosol)
   Genes: WP_079716223.1
2. 2C-methyl-D-erythritol 2,4 cyclodiphosphate dehydratase
   2-C-methyl-D-erythritol 2,4-cyclodiphosphate + NADPH -> 1-hydroxy-2-methyl-2-(E)-butenyl 4-diphosphate + H2O + NADP+  (cytosol)
   Genes: WP_079714956.1
Subsystem: Terpenoid backbone biosynthesis

1. B-ketoacyl synthetase (octadecanoate), EC 2.3.1.41
   Acetyl-CoA + 23 H+ + 8 Malonyl-CoA + 16 NADPH -> 8 CO2 + 9 CoA + 7 H2O + 16 NADP+ + Octadecanoate (n-C18:0)  (cytosol)
   Genes: WP_079715917.1 and WP_079717152.1
2. B-ketoacyl synthetase (n-C16:1)
   Acetyl-CoA + 19 H+ + 7 Malonyl-CoA + 13 NADPH -> 7 CO2 + 8 CoA + 6 H2O + Hexadecenoate (n-C16:1) + 13 NADP+  (cytosol)
   Genes: WP_079715917.1 and WP_079717152.1
Subsystem: Fatty acid synthesis

1. B-ketoacyl synthetase (palmitate, n-C16:0), EC 2.3.1.85
   Acetyl-CoA + 20 H+ + 7 Malonyl-CoA + 14 NADPH -> 7 CO2 + 8 CoA + 6 H2O + Hexadecanoate (n-C16:0) + 14 NADP+  (cytosol)
   Genes: WP_079715917.1 and WP_079717152.1
Subsystem: Fatty acid elongation

1. Potassium transport out via proton antiport
   Potassium [cytosol] + H+ [extracellular space] -> H+ [cytosol] + Potassium [extracellular space]
   Genes: WP_079716476.1 or WP_079716477.1 or WP_079716478.1 or WP_079716479.1 or WP_079716481.1 or WP_079716482.1
Subsystem: Channel-type facilitator

1. LDH D1
   D-Lactate + Menaquinone 6 -> Pyruvate + Menaquinol 6  (cytosol)
   Genes: WP_079717538.1
Subsystem: Respiratory chain

1. Laminarinase (extracellular)
   14 H2O + Laminarin (n=30 repeat units, beta -1,3 glc) -> 15 Laminaribiose  (extracellular space)
   Genes: WP_079714819.1
Subsystem: Laminarine Metabolism

1. Alpha glucosidase, EC 3.2.1.20
   H2O + Maltose -> 2 D-Glucose  (cytosol)
   Genes: WP_079717336.1 or WP_079717340.1
2. Maltose phosphorylase, EC 2.4.1.8
   Maltose + Phosphate -> D-Glucose + Beta D Glucose 1 phosphate  (cytosol)
   Genes: WP_079714893.1
Subsystem: Starch and sucrose metabolism

1. MOTS
   Maltoheptaose -> Maltooligosyltrehalose  (cytosol)
   Genes: WP_079717340.1
2. MOTH
   H2O + Maltooligosyltrehalose -> Maltopentaose + Trehalose  (cytosol)
Subsystem: Sugar Metabolism

1. NAPRTase, EC 2.4.2.11
   H+ + Nicotinate + 5-Phospho-alpha-D-ribose 1-diphosphate -> Nicotinate D-ribonucleotide + Diphosphate  (cytosol)
   Genes: WP_079718553.1
Subsystem: Nicotinate and nicotinamide metabolism

1. Ammomnium proton dissociation
   H+ + Ammonia <-> Ammonium  (cytosol)
   Genes: none (spontaneous)
Subsystem: Other

1. Nucleoside-triphosphatase (ATP), EC 3.6.4.9
   ATP + H2O -> ADP + H+ + Phosphate  (cytosol)
   Genes: WP_079716351.1 or WP_079717224.1 or WP_079717420.1
2. ATP maintenance requirement, EC 3.6.1.15, 3.6.1.3, 3.6.1.5
   ATP + H2O -> ADP + H+ + Phosphate  (cytosol)
   Genes: none (spontaneous)
Subsystem: Biomass and maintenance functions

1. NTRARz
   Nitrate + Reduced thioredoxin -> H2O + Nitrite + Oxidized thioredoxin  (cytosol)
   Genes: WP_079717478.1
Subsystem: Nitrite metabolism

1. PABB, EC 2.6.1.85
   Chorismate + Ammonium -> 4-amino-4-deoxychorismate + H2O  (cytosol)
   Genes: WP_079715789.1
Subsystem: Folate biosynthesis

1. Pyruvate dehydrogenase (lipoamide), EC 1.2.4.1
   H+ + Pyruvate + Lipoamide -> CO2 + S-Acetyldihydrolipoamide  (cytosol)
   Genes: WP_079716804.1
2. Pyruvate dehydrogenase (dihydrolipoamide) reversible, EC 2.3.1.12
   CoA + S-Acetyldihydrolipoamide <-> Acetyl-CoA + Dihydrolipoamide  (cytosol)
Subsystem: Gluconeogenesis

1. L-Phenylalanine carboxy-lyase, EC 4.1.1.53
   H+ + L-Phenylalanine -> CO2 + Phenethylamine  (cytosol)
2. Phenethylamine oxidase, EC 1.4.3.6
   H2O + O2 + Phenethylamine -> Hydrogen peroxide + Ammonium + Phenylacetaldehyde  (cytosol)
Subsystem: Phenylalanine metabolism

1. Polyphosphate kinase
   ATP + Diphosphate -> ADP + Inorganic triphosphate  (cytosol)
   Genes: WP_079715188.1 or WP_079716200.1
2. Polyphosphate kinase
   ATP + Phosphate -> ADP + Diphosphate  (cytosol)
   Genes: WP_079716200.1
Subsystem: Respiration

1. Pyridoxine oxidase, EC 1.4.3.5
   O2 + Pyridoxine -> Hydrogen peroxide + Pyridoxal  (cytosol)
   Genes: WP_079715715.1
Subsystem: Vitamin B6 metabolism

1. Pyridoxal oxidase, EC 1.4.3.5
   2 Hydrogen peroxide + Pyridoxamine -> 2 H2O + Ammonium + 0.5 O2 + Pyridoxal  (cytosol)
   Genes: WP_079715715.1
Subsystem: Pyridoxine Metabolism

1. Raffinose hydrolyzing enzyme, EC 3.2.1.26
   H2O + Raffinose -> D-Fructose + Melibiose  (cytosol)
   Genes: WP_079715320.1
Subsystem: Raffinose Metabolism

1. Raffinose hydrolase, EC 3.2.1.26
   H2O + Raffinose -> D-Fructose + Melibiose  (periplasm)
Subsystem: Alternate Carbon source

1. Ribitol transport in via proton symporter
   H+ [extracellular space] + Ribitol [extracellular space] -> H+ [cytosol] + Ribitol [cytosol]
2. Ribitol dehydrogenase, EC 1.1.1.56
   NAD+ + Ribitol <-> H+ + NADH + D-Ribulose  (cytosol)
   Genes: WP_079717391.1
Subsystem: Pentose and glucuronate interconversions

1. L-rhamnose transport via proton symport
   H+ [extracellular space] + L-Rhamnose [extracellular space] -> H+ [cytosol] + L-Rhamnose [cytosol]
   Genes: WP_079715221.1
Subsystem: Fructose and mannose metabolism

1. Sucrose phosphate synthase, EC 2.4.1.14
   D-Fructose 6-phosphate + UDPglucose -> H+ + Sucrose 6-phosphate + UDP  (cytosol)
Subsystem: Glycogen and sucrose metabolism

1. Succinyl-coA reductase (NADPH), EC 1.2.1.76
   H+ + NADPH + Succinyl-CoA <-> CoA + NADP+ + Succinic semialdehyde  (cytosol)
   Genes: WP_079716287.1
Subsystem: Oxidoreduction of electron transfer metabolites

1. Sucrose transport in via ABC transport
   ATP [cytosol] + H2O [cytosol] + Sucrose [extracellular space] -> ADP [cytosol] + H+ [cytosol] + Phosphate [cytosol] + Sucrose [cytosol]
Subsystem: SUC transport

1. DTDP-4-dehydrorhamnose reductase, EC 1.1.1.133
   DTDP-L-rhamnose + NADP+ <-> DTDP-4-dehydro-6-deoxy-L-mannose + H+ + NADPH  (cytosol)
   Genes: WP_079717448.1
Subsystem: Lipopolysaccharide biosynthesis

1. Hydrogen peroxide reductase (thioredoxin), EC 1.11.1.16
   Hydrogen peroxide + Reduced thioredoxin -> 2 H2O + Oxidized thioredoxin  (cytosol)
   Genes: WP_079715196.1 and WP_079717786.1
Subsystem: Cofactor and Prosthetic Group Metabolism

1. Thiaminase, EC 3.5.99.2
   H2O + Thiamin -> 4-Amino-5-hydroxymethyl-2-methylpyrimidine + 4-Methyl-5-(2-hydroxyethyl)-thiazole + H+  (cytosol)
   Genes: WP_079715637.1
Subsystem: Thiamine metabolism

1. Tryptophan transaminase, EC 2.6.1.27
   2-Oxoglutarate + L-Tryptophan <-> L-Glutamate + Indolepyruvate  (cytosol)
   Genes: WP_079715521.1
Subsystem: Tryptophan metabolism